Acetoin degradation in Mesobacillus selenatarsenatis SF-1

Class: Ketone degradation. Proteins placed by automatic annotation (unreviewed entries).

Other members. Genes: SAMD00020551_1769 (A0A0A8X2X2)
